L-proline biosynthesis in Flavobacterium cutihirudinis

Class: Amino-acid biosynthesis. Proteins placed by automatic annotation (unreviewed entries).

Sub-pathway: L-glutamate 5-semialdehyde from L-glutamate
Step 1 of 2: glutamate 5-kinase (EC 2.7.2.11). Genes: proB (BD847_0669, A0A3D9G0I5)
  L-glutamate + ATP = L-glutamyl 5-phosphate + ADP [RHEA:14877]
Step 2 of 2: glutamate-5-semialdehyde dehydrogenase (EC 1.2.1.41). Genes: proA (BD847_0668, A0A3D9G0K7)
  L-glutamate 5-semialdehyde + phosphate + NADP(+) = L-glutamyl 5-phosphate + NADPH + H(+) [RHEA:19541]

Sub-pathway: L-proline from L-glutamate 5-semialdehyde
Step 1 of 1: pyrroline-5-carboxylate reductase (EC 1.5.1.2). Genes: proC (BD847_1514, A0A3D9FVJ4)
  L-proline + NAD(+) = (S)-1-pyrroline-5-carboxylate + NADH + 2 H(+) [RHEA:14105]
  L-proline + NADP(+) = (S)-1-pyrroline-5-carboxylate + NADPH + 2 H(+) [RHEA:14109]

Not placed at a step:
Other members. Genes: BD847_2579 (A0A3D9FSG0)
